Organism: Danio rerio

Ligands in cell-cell communication lists:
angptl4: listed by CellChatDB, ConnectomeDB2025; ANGPTL signalling; secreted signaling; inferred from the human pair; PMID 29017031
fn1b: listed by CellChatDB, ConnectomeDB2025; FN1 signalling; ecm-receptor; KEGG: mmu04512; inferred from the human pair; PMID 11731446
mdkb: listed by CellChatDB, ConnectomeDB2025; MK signalling; secreted signaling; inferred from the human pair; PMID 28356350, 15226297, 8621465
ptn: listed by CellChatDB, ConnectomeDB2025; PTN signalling; secreted signaling; inferred from the human pair; PMID 28356350, 25620911, 15226297
thbs1a: listed by CellChatDB, ConnectomeDB2025; THBS signalling; ecm-receptor; KEGG: mmu04512; inferred from the human pair; PMID 17879962
adam12b: listed by ConnectomeDB2025; inferred from the human pair; PMID 12509413
ccl35.1: listed by ConnectomeDB2025; inferred from the human pair; PMID 14637022
ccn1: listed by ConnectomeDB2025; inferred from the human pair; PMID 16275757
col1a1a: listed by CellChatDB; COLLAGEN signalling; ecm-receptor; KEGG: mmu04512
col1a1b: listed by CellChatDB; COLLAGEN signalling; ecm-receptor; KEGG: mmu04512
col1a2: listed by CellChatDB; COLLAGEN signalling; ecm-receptor; KEGG: mmu04512
col2a1a: listed by CellChatDB; COLLAGEN signalling; ecm-receptor; KEGG: mmu04512
col2a1b: listed by CellChatDB; COLLAGEN signalling; ecm-receptor; KEGG: mmu04512
col4a1: listed by CellChatDB; COLLAGEN signalling; ecm-receptor; KEGG: mmu04512
col4a2: listed by CellChatDB; COLLAGEN signalling; ecm-receptor; KEGG: mmu04512
col4a4: listed by CellChatDB; COLLAGEN signalling; ecm-receptor; KEGG: mmu04512
col6a1: listed by CellChatDB; COLLAGEN signalling; ecm-receptor; KEGG: mmu04512
col6a2: listed by CellChatDB; COLLAGEN signalling; ecm-receptor; KEGG: mmu04512
col6a3: listed by CellChatDB; COLLAGEN signalling; ecm-receptor; KEGG: mmu04512
col6a4a: listed by CellChatDB; COLLAGEN signalling; ecm-receptor; KEGG: mmu04512
col9a1a: listed by CellChatDB; COLLAGEN signalling; ecm-receptor; KEGG: mmu04512
col9a1b: listed by CellChatDB; COLLAGEN signalling; ecm-receptor; KEGG: mmu04512
col9a2: listed by CellChatDB; COLLAGEN signalling; ecm-receptor; KEGG: mmu04512
col9a3: listed by CellChatDB; COLLAGEN signalling; ecm-receptor; KEGG: mmu04512
comp: listed by CellChatDB; THBS signalling; ecm-receptor; KEGG: mmu04512
cxcl11.6 (C-X-C motif chemokine 11-6): listed by ConnectomeDB2025; inferred from the human pair; PMID 20484822
fgf2: listed by ConnectomeDB2025; inferred from the human pair; PMID 15226297, 8621465
fn1a: listed by CellChatDB; FN1 signalling; ecm-receptor; KEGG: mmu04512
lama3: listed by ConnectomeDB2025; inferred from the human pair; PMID 11373281
mdka: listed by CellChatDB; MK signalling; secreted signaling; PMID 28356350
rspo3 (R-spondin-3): listed by ConnectomeDB2025; inferred from the human pair; PMID 21397842
si:ch211-62a1.3: listed by CellChatDB; COLLAGEN signalling; ecm-receptor; KEGG: mmu04512
tfpia: listed by ConnectomeDB2025; inferred from the human pair; PMID 8621465
tgm2b: listed by ConnectomeDB2025; inferred from the human pair; PMID 19398782
thbs1b: listed by CellChatDB; THBS signalling; ecm-receptor; KEGG: mmu04512
thbs2a: listed by CellChatDB; THBS signalling; ecm-receptor; KEGG: mmu04512
thbs2b: listed by CellChatDB; THBS signalling; ecm-receptor; KEGG: mmu04512
thbs3a (Thrombospondin-3a): listed by CellChatDB; THBS signalling; ecm-receptor; KEGG: mmu04512
thbs3b (Thrombospondin-3b): listed by CellChatDB; THBS signalling; ecm-receptor; KEGG: mmu04512
thbs4a: listed by CellChatDB; THBS signalling; ecm-receptor; KEGG: mmu04512
thbs4b (Thrombospondin-4-B): listed by CellChatDB; THBS signalling; ecm-receptor; KEGG: mmu04512
thy1: listed by ConnectomeDB2025; inferred from the human pair; PMID 25216363
tnc: listed by CellChatDB; TENASCIN signalling; ecm-receptor; KEGG: mmu04512
tnr: listed by CellChatDB; TENASCIN signalling; ecm-receptor; KEGG: mmu04512
tnxba: listed by CellChatDB; TENASCIN signalling; ecm-receptor; KEGG: mmu04512
zmp:0000000846: listed by CellChatDB; TENASCIN signalling; ecm-receptor; KEGG: mmu04512

Receptor: sdc4